Organism: Lactuca sativa
Source: MapMan bin assignment (PLAZA 5.0)

Dehydrogenase (3):
Lsat_1_v5_gn_8_11521, Lsat_1_v5_gn_4_96000, Lsat_1_v5_gn_2_57620

MapMan bin: Nutrient uptake > nitrogen assimilation > glutamate deamination
Identifier: 25.1.5
Parent bin: Nutrient uptake > nitrogen assimilation
Child terms with annotated genes: Nutrient uptake > nitrogen assimilation > glutamate deamination > glutamate dehydrogenase (3)
